# Icam1
Organism: Mus musculus (translated from human by orthology)
Modification: phosphorylation
Evidence: text mining, prediction, high-throughput screens or automatic expansion of pathway diagrams; not curated as such by hand; the effect may be indirect
Protein name: Intercellular adhesion molecule 1

Proteins and sites reported downstream:
Cdh5: Tyr658 [REACH; PMID 18783313, 34595377]; Tyr731 [REACH; PMID 18783313, 26556953, 34595377]
Nos3: Ser1176 [REACH; PMID 26568666]
Pecam1: Tyr702 [REACH; PMID 22806890]
Pxn: Tyr118 [REACH, Sparser; PMID 28373581]